One subsystem of EMBL GEMs Methylobacterium gossipiicola Gh 105, a genome-scale metabolic model of Methylobacterium gossipiicola Gh 105: 15 reactions and 12 genes.
The model file names no subsystems; reactions are grouped by the subsystem or pathway that their identifiers have in BiGG, VMH, KEGG or MetaCyc, so a group may be only a fragment of its pathway.

reaction | equation | compartment | EC | gene rule | PMID
Acetolactate synthase | H+ + 2 Pyruvate → (S)-2-Acetolactate + CO2 | cytosol | 2.2.1.6 | WP_091970996.1 and WP_091970999.1 | -
Ketol-acid reductoisomerase (2,3-dihydroxy-3-methylbutanoate) | (R)-2,3-Dihydroxy-3-methylbutanoate + NADP+ ⇌ (S)-2-Acetolactate + H+ + NADPH | cytosol | 1.1.1.86 | WP_091970992.1 | -
Dihydroxy-acid dehydratase (2,3-dihydroxy-3-methylbutanoate) | (R)-2,3-Dihydroxy-3-methylbutanoate → 3-Methyl-2-oxobutanoate + H2O | cytosol | 4.2.1.9 | WP_091967999.1 or WP_091971890.1 | -
2-isopropylmalate synthase | 3-Methyl-2-oxobutanoate + Acetyl-CoA + H2O → 3-Carboxy-3-hydroxy-4-methylpentanoate + CoA + H+ | cytosol | 2.3.3.13 | WP_091970272.1 | -
2-isopropylmalate hydratase | 2-Isopropylmaleate + H2O ⇌ 3-Carboxy-3-hydroxy-4-methylpentanoate | cytosol | 4.2.1.33 | WP_091974688.1 or (WP_091967586.1 and WP_091974688.1) | -
Valine transaminase | 2-Oxoglutarate + L-Valine ⇌ 3-Methyl-2-oxobutanoate + L-Glutamate | cytosol | 2.6.1.6 | WP_091971712.1 | -
Isoleucine transaminase | 2-Oxoglutarate + L-Isoleucine ⇌ (S)-3-Methyl-2-oxopentanoate + L-Glutamate | cytosol | 2.6.1.42 | WP_091971712.1 | -
Leucine transaminase (irreversible) | 4-Methyl-2-oxopentanoate + L-Glutamate → 2-Oxoglutarate + L-Leucine | cytosol | 2.6.1.67 | WP_091971712.1 | -
3-isopropylmalate dehydrogenase | 3-Carboxy-2-hydroxy-4-methylpentanoate + NAD+ → 3-Carboxy-4-methyl-2-oxopentanoate + H+ + NADH | cytosol | 1.1.1.85 | WP_091974242.1 | -
2-Oxo-4-methyl-3-carboxypentanoate decarboxylation | 3-Carboxy-4-methyl-2-oxopentanoate + H+ → 4-Methyl-2-oxopentanoate + CO2 | cytosol | 1.1.1.85 | none (spontaneous) | -
3-isopropylmalate dehydratase | 3-Carboxy-2-hydroxy-4-methylpentanoate ⇌ 2-Isopropylmaleate + H2O | cytosol | 4.2.1.33 | WP_091974688.1 or (WP_091967586.1 and WP_091974688.1) | -
L-threonine deaminase | L-Threonine → 2-Oxobutanoate + Ammonium | cytosol | 4.3.1.19 | WP_091968273.1 or WP_091972508.1 | -
2-aceto-2-hydroxybutanoate synthase | 2-Oxobutanoate + H+ + Pyruvate → (S)-2-Aceto-2-hydroxybutanoate + CO2 | cytosol | 2.2.1.6 | WP_091970996.1 and WP_091970999.1 | -
Ketol-acid reductoisomerase (2-Acetolactate) | (S)-2-Aceto-2-hydroxybutanoate + H+ + NADPH ⇌ (R)-2,3-Dihydroxy-3-methylpentanoate + NADP+ | cytosol | 1.1.1.86 | WP_091970992.1 | -
Dihydroxy-acid dehydratase (2,3-dihydroxy-3-methylpentanoate) | (R)-2,3-Dihydroxy-3-methylpentanoate → (S)-3-Methyl-2-oxopentanoate + H2O | cytosol | 4.2.1.9 | WP_091967999.1 | -

Subsystem: Valine, leucine, and isoleucine metabolism